Organism: Schrenkiella parvula
Source: MapMan bin assignment (PLAZA 5.0)

Genes assigned to this bin (1):
- Sp4g26960

MapMan bin: RNA processing > organelle machinery > RNA modification > C-to-U RNA editing > PPR-type RNA editing factor activities > RNA editing factor (AHG11)
Identifier: 16.11.3.3.4.19
Parent bin: RNA processing > organelle machinery > RNA modification > C-to-U RNA editing > PPR-type RNA editing factor activities
